Propanoate degradation in Naasia lichenicola

Class: Organic acid metabolism. Proteins placed by automatic annotation (unreviewed entries).

Member: aconitate hydratase (EC 4.2.1.3). Genes: acnA (E6C64_01010, A0A4S4FQW7)
  citrate = D-threo-isocitrate [RHEA:10336]
Member: methylisocitrate lyase (EC 4.1.3.30). Genes: prpB (E6C64_12880, A0A4S4FI94)
  (2S,3R)-3-hydroxybutane-1,2,3-tricarboxylate = pyruvate + succinate [RHEA:16809]
